# Protein biosynthesis > ribosome biogenesis > rRNA biosynthesis > ITS1 rRNA removal > pre-rRNA cleavage factor (SLX9/SAHY)

Organism: Oryza sativa Japonica Group
Source: MapMan bin assignment (MapMan store resource 541)

Genes assigned to this bin (1):
- LOC4351878 (uncharacterized LOC4351878)

Identifier: 17.1.1.8.2
Parent bin: Protein biosynthesis > ribosome biogenesis > rRNA biosynthesis > ITS1 rRNA removal
